AGORA2 Paeniclostridium sordellii SSCC18392: Valine, leucine, and isoleucine metabolism
Organism: Paeniclostridium sordellii SSCC18392
17 reactions and 3 genes.
Reactions are grouped by the subsystem they have in other AGORA2 strains.

- 2 isobutyryl-CoA(4-) + O2 → 2 2-Methylprop-2-enoyl-CoA + 2 Water in the cytoplasm. acyl-CoA dehydrogenase (Isobutiryl-CoA) (EC 1.3.8.1), encoded by Paeniclostridium_sordellii_SSCC18392__.RAST.CDS.2849.
- (R)-2,3-Dihydroxy-3-methylbutanoate → 3-methyl-2-oxobutanoate + Water in the cytoplasm. dihydroxy-acid dehydratase (2,3-dihydroxy-3-methylbutanoate) (EC 4.2.1.9), encoded by Paeniclostridium_sordellii_SSCC18392__.RAST.CDS.448.
- 2-Oxoglutarate + L-valine ⇌ 3-methyl-2-oxobutanoate + L-glutamate in the cytoplasm. Valine Transaminase (EC 2.6.1.42, 2.6.1.6), encoded by Paeniclostridium_sordellii_SSCC18392__.RAST.CDS.2347.
- 2-Oxoglutarate + L-isoleucine ⇌ 3-methyl-2-oxopentanoate + L-glutamate in the cytoplasm. Isoleucine Transaminase (EC 2.6.1.42), encoded by Paeniclostridium_sordellii_SSCC18392__.RAST.CDS.2347.
- 3-methyl-2-oxopentanoate + Coenzyme A + Nicotinamide adenine dinucleotide → 2-methylbutanoyl-CoA(4-) + Carbon dioxide + Nicotinamide adenine dinucleotide - reduced in the cytoplasm. 2-oxoisovalerate dehydrogenase (acylating; 3-methyl-2-oxopentanoate) (EC 1.2.1.25), no gene assigned.
- 2-methylbutanoyl-CoA(4-) + Flavin adenine dinucleotide oxidized ⇌ 2-methylcrotonoyl-CoA(4-) + Flavin adenine dinucleotide reduced in the cytoplasm. (S)-2-methylbutanoyl-coa[c]:acceptor 2,3-oxidoreductase (EC 1.3.8.1, 1.3.8.7, 1.3.99.12), no gene assigned.
- 2 2-methylbutanoyl-CoA(4-) + O2 → 2 2-methylcrotonoyl-CoA(4-) + 2 Water in the cytoplasm. (S)-2-methylbutanoyl-CoA:oxygen 2,3-oxidoreductase (EC 1.3.8.1), encoded by Paeniclostridium_sordellii_SSCC18392__.RAST.CDS.2849.
- 2-Oxoglutarate + L-leucine ⇌ 4-methyl-2-oxopentanoate + L-glutamate in the cytoplasm. Leucine Transaminase (EC 2.6.1.42, 2.6.1.6, 2.6.1.67), encoded by Paeniclostridium_sordellii_SSCC18392__.RAST.CDS.2347.
- 4-methyl-2-oxopentanoate + Coenzyme A + Nicotinamide adenine dinucleotide ⇌ Carbon dioxide + Isovaleryl-CoA + Nicotinamide adenine dinucleotide - reduced in the cytoplasm. 2-oxoisovalerate dehydrogenase (acylating; 4-methyl-2-oxopentaoate) (EC 1.2.1.25), no gene assigned.
- Flavin adenine dinucleotide oxidized + Isovaleryl-CoA ⇌ 3-methylbut-2-enoyl-CoA(4-) + Flavin adenine dinucleotide reduced in the cytoplasm. 3-Methylbutanoyl-CoA:(acceptor) 2,3-oxidoreductase (EC 1.3.8.4), no gene assigned.
- 3-methylbut-2-enoyl-CoA(4-) + ATP + Bicarbonate ⇌ trans-3-methylglutaconyl-CoA(5-) + ADP + proton + hydrogenphosphate in the cytoplasm. Methylcrotonyl-CoA carboxylase (EC 6.4.1.4), no gene assigned.
- Hydroxymethylglutaryl-CoA ⇌ trans-3-methylglutaconyl-CoA(5-) + Water in the cytoplasm. (S)-3-Hydroxy-3-methylglutaryl-CoA hydro-lyase (EC 4.2.1.18), no gene assigned.
- (R)-2,3-Dihydroxy-3-methylpentanoate → 3-methyl-2-oxopentanoate + Water in the cytoplasm. Dihydroxy-acid dehydratase (2,3-dihydroxy-3-methylpentanoate) (EC 4.2.1.9), encoded by Paeniclostridium_sordellii_SSCC18392__.RAST.CDS.448.
- 2 Water + 3 L-leucine → Carbon dioxide + 2 Isocaproate + Isovalerate, 3-Methylbutanoate + 3 Ammonium in the cytoplasm. Leucine oxidation by gut bacteria, no gene assigned.
- 2-methylacetoacetyl-CoA(4-) + Coenzyme A → Acetyl-CoA + Propanoyl-CoA in the cytoplasm. 2-Methylacetyl-CoA thiolase (EC 2.3.1.16), no gene assigned.
- Acetoacetate + Succinyl-CoA ⇌ Acetoacetyl-CoA + Succinate in the cytoplasm. 3-oxoacid CoA-transferase (Succinyl-CoA: acetoacetate) (EC 2.8.3.5), no gene assigned.
- 4 Water + 5 L-valine → Carbon dioxide + proton + 6 Isobutyrate, 2-Methylpropanoate + 5 Ammonium in the cytoplasm. Valine oxidation by gut bacteria, no gene assigned.

Genes: Paeniclostridium_sordellii_SSCC18392__.RAST.CDS.2849, Paeniclostridium_sordellii_SSCC18392__.RAST.CDS.448, Paeniclostridium_sordellii_SSCC18392__.RAST.CDS.2347